Organism: Sinobacterium caligoides. Proteins placed by automatic annotation (unreviewed entries).

Sub-pathway: (S)-tetrahydrodipicolinate from L-aspartate
Step 1 of 4: aspartate kinase (EC 2.7.2.4). Genes: EDC56_1797 (A0A3N2DNG7)
  L-aspartate + ATP = 4-phospho-L-aspartate + ADP [RHEA:23776]
Step 2 of 4: aspartate-semialdehyde dehydrogenase (EC 1.2.1.11). Genes: asd (EDC56_2605, A0A3N2DJJ3)
  L-aspartate 4-semialdehyde + phosphate + NADP(+) = 4-phospho-L-aspartate + NADPH + H(+) [RHEA:24284]
Step 3 of 4: 4-hydroxy-tetrahydrodipicolinate synthase (EC 4.3.3.7). Genes: dapA (EDC56_0288, A0A3N2DZP2)
  L-aspartate 4-semialdehyde + pyruvate = (2S,4S)-4-hydroxy-2,3,4,5-tetrahydrodipicolinate + H2O + H(+) [RHEA:34171]
Step 4 of 4: 4-hydroxy-tetrahydrodipicolinate reductase (EC 1.17.1.8). Genes: dapB (EDC56_3387, A0A3N2DFS2)
  (S)-2,3,4,5-tetrahydrodipicolinate + NAD(+) + H2O = (2S,4S)-4-hydroxy-2,3,4,5-tetrahydrodipicolinate + NADH + H(+) [RHEA:35323]
  (S)-2,3,4,5-tetrahydrodipicolinate + NADP(+) + H2O = (2S,4S)-4-hydroxy-2,3,4,5-tetrahydrodipicolinate + NADPH + H(+) [RHEA:35331]

Sub-pathway: LL-2,6-diaminopimelate from (S)-tetrahydrodipicolinate (succinylase route)
Step 1 of 3: 2,3,4,5-tetrahydropyridine-2,6-dicarboxylate N-succinyltransferase (EC 2.3.1.117). Genes: dapD (EDC56_1477, A0A3N2DMM4)
  (S)-2,3,4,5-tetrahydrodipicolinate + succinyl-CoA + H2O = (S)-2-succinylamino-6-oxoheptanedioate + CoA [RHEA:17325]
Step 3 of 3: succinyl-diaminopimelate desuccinylase (EC 3.5.1.18). Genes: dapE (EDC56_0441, A0A3N2DYQ8)
  N-succinyl-(2S,6S)-2,6-diaminopimelate + H2O = (2S,6S)-2,6-diaminopimelate + succinate [RHEA:22608]

Sub-pathway: DL-2,6-diaminopimelate from LL-2,6-diaminopimelate
Step 1 of 1: diaminopimelate epimerase (EC 5.1.1.7). Genes: dapF (EDC56_2450, A0A3N2DQ86)
  (2S,6S)-2,6-diaminopimelate = meso-2,6-diaminopimelate [RHEA:15393]

Sub-pathway: L-lysine from DL-2,6-diaminopimelate
Step 1 of 1: diaminopimelate decarboxylase (EC 4.1.1.20). Genes: lysA (EDC56_2449, A0A3N2DQD2)
  meso-2,6-diaminopimelate + H(+) = L-lysine + CO2 [RHEA:15101]

Pathway: L-lysine biosynthesis via DAP pathway (amino-acid biosynthesis) in Sinobacterium caligoides.
